Organism: Chitinophaga lutea. Proteins placed by automatic annotation (unreviewed entries).

Sub-pathway: S-adenosyl-L-methionine from L-methionine
Step 1 of 1: methionine adenosyltransferase (EC 2.5.1.6). Genes: metK (EGT74_15070, A0A3N4PTM6)
  L-methionine + ATP + H2O = S-adenosyl-L-methionine + phosphate + diphosphate [RHEA:21080]

Pathway: S-adenosyl-L-methionine biosynthesis (amino-acid biosynthesis) in Chitinophaga lutea.
